Organism: Piscibacillus halophilus. Proteins placed by automatic annotation (unreviewed entries).

Sub-pathway: S-methyl-5-thio-alpha-D-ribose 1-phosphate from S-methyl-5'-thioadenosine (hydrolase route)
Step 1 of 2: adenosylhomocysteine nucleosidase (EC 3.2.2.9); methylthioadenosine nucleosidase (EC 3.2.2.16). Genes: mtnN (SAMN05216362_10467, A0A1H9BS32)
  S-methyl-5'-thioadenosine + H2O = 5-(methylsulfanyl)-D-ribose + adenine [RHEA:13617]
  5'-deoxyadenosine + H2O = 5-deoxy-D-ribose + adenine [RHEA:29859]
  S-adenosyl-L-homocysteine + H2O = S-(5-deoxy-D-ribos-5-yl)-L-homocysteine + adenine [RHEA:17805]

Pathway: L-methionine biosynthesis via salvage pathway (amino-acid biosynthesis) in Piscibacillus halophilus.
